One subsystem of EMBL GEMs Algibacter lectus DSM 15365, a genome-scale metabolic model of Algibacter lectus DSM 15365: 7 reactions and 5 genes.
The model file names no subsystems; reactions are grouped by the subsystem or pathway that their identifiers have in BiGG, VMH, KEGG or MetaCyc, so a group may be only a fragment of its pathway.

- Acetate + ATP ⇌ Acetyl phosphate + ADP in the cytosol. Acetate kinase (EC 2.7.2.15), encoded by WP_074938198.1.
- Acetyl-CoA + Phosphate ⇌ Acetyl phosphate + Coenzyme A in the cytosol. Phosphotransacetylase (EC 2.3.1.8), encoded by pta.
- Acetate + ATP + Coenzyme A → Acetyl-CoA + AMP + Diphosphate in the cytosol. Acetyl-CoA synthetase (EC 6.2.1.1), encoded by WP_074940589.1.
- L-Lactate ⇌ D-Lactate in the cytosol. Lactate racemase (EC 5.1.2.1), no gene assigned.
- Reduced glutathione + D-Lactaldehyde + Nicotinamide adenine dinucleotide ⇌ H+ + (R)-S-Lactoylglutathione + Nicotinamide adenine dinucleotide - reduced in the cytosol. D-Lactaldehyde NAD+ oxidoreductase (glutathione-formylating), encoded by WP_074935622.1.
- Acetaldehyde + H+ + Nicotinamide adenine dinucleotide - reduced → Ethanol + Nicotinamide adenine dinucleotide in the cytosol. Alcohol dehydrogenase  reverse rxn  acetaldehyde   ethanol (EC 1.1.1.71), encoded by WP_074935804.1.
- Ethanol + Nicotinamide adenine dinucleotide ⇌ Acetaldehyde + H+ + Nicotinamide adenine dinucleotide - reduced in the cytosol. Alcohol dehydrogenase (ethanol) (EC 1.1.1.71), encoded by WP_074935622.1 or WP_074935804.1.

Subsystem: Pyruvate metabolism